Secondary metabolism > phenolics > flavonoid biosynthesis > anthocyanidins
Malus domestica, MapMan bin assignment (PLAZA 5.0)

Identifier: 9.2.2.10
Parent bin: Secondary metabolism > phenolics > flavonoid biosynthesis
Child terms with annotated genes: Secondary metabolism > phenolics > flavonoid biosynthesis > anthocyanidins > dihydroflavonol 4-reductase (2); Secondary metabolism > phenolics > flavonoid biosynthesis > anthocyanidins > anthocyanidin synthase (2); Secondary metabolism > phenolics > flavonoid biosynthesis > anthocyanidins > anthocyanidin reductase (2); Secondary metabolism > phenolics > flavonoid biosynthesis > anthocyanidins > leucoanthocyanidin reductase (3)

Secondary metabolism > phenolics > flavonoid biosynthesis > anthocyanidins > dihydroflavonol 4-reductase (2):
- MD08G1028600
- MD15G1024100

Secondary metabolism > phenolics > flavonoid biosynthesis > anthocyanidins > anthocyanidin synthase (2):
MD03G1001100, MD06G1071600

Secondary metabolism > phenolics > flavonoid biosynthesis > anthocyanidins > anthocyanidin reductase (2):
- MD05G1335600
- MD10G1311100

Secondary metabolism > phenolics > flavonoid biosynthesis > anthocyanidins > leucoanthocyanidin reductase (3):
MD06G1211400, MD16G1048500, MD13G1046900
